MapMan bin: Protein homeostasis > ubiquitin-proteasome system > N-degron pathways > Arg/N-degron pathway > Arg/N-recognin activities
Species: Zea mays
Database: MapMan bin assignment (PLAZA 5.0)
Identifier: 19.2.1.2.2
Parent bin: Protein homeostasis > ubiquitin-proteasome system > N-degron pathways > Arg/N-degron pathway
Child terms with annotated genes: Protein homeostasis > ubiquitin-proteasome system > N-degron pathways > Arg/N-degron pathway > Arg/N-recognin activities > type-I-residues E3 ubiquitin ligase (PRT6) (1); Protein homeostasis > ubiquitin-proteasome system > N-degron pathways > Arg/N-degron pathway > Arg/N-recognin activities > type-II-residues E3 ubiquitin ligase (PRT1) (1)

Protein homeostasis > ubiquitin-proteasome system > N-degron pathways > Arg/N-degron pathway > Arg/N-recognin activities > type-I-residues E3 ubiquitin ligase (PRT6) (1):
- LOC100192707 (uncharacterized LOC100192707)

Protein homeostasis > ubiquitin-proteasome system > N-degron pathways > Arg/N-degron pathway > Arg/N-recognin activities > type-II-residues E3 ubiquitin ligase (PRT1) (1):
LOC109939984
